Tryptophan metabolism - Euwallacea fornicatus (polyphagous shot-hole borer)
KEGG pathway efor00380
Organism: Euwallacea fornicatus (polyphagous shot-hole borer) (Eukaryotes > Animals > Insects > Coleoptera)
Derived from the reference map by orthology, which does not show that the pathway is active here.
Only part of this genome's gene assignments is listed here.
Class: Metabolism > Amino acid metabolism

[Melatonin biosynthesis, animals, tryptophan => serotonin => melatonin (module M00037, partly present)]
(1) L-Tryptophan => 5-Hydroxy-L-tryptophan. Tetrahydrobiopterin + L-Tryptophan + Oxygen <=> 5-Hydroxy-L-tryptophan + Dihydrobiopterin + H2O (R01814, EC 1.14.16.4). Catalysed by tryptophan 5-monooxygenase: Trh (136348198).
(2) 5-Hydroxy-L-tryptophan => Serotonin. 5-Hydroxy-L-tryptophan <=> Serotonin + CO2 (R02701, EC 4.1.1.28). Catalysed by aromatic-L-amino-acid/L-tryptophan decarboxylase: 136347010.
(3) Serotonin => N-Acetylserotonin. Reaction R02911.
(4) N-Acetylserotonin => Melatonin. Reaction R03130.

[Further reactions]
* L-Tryptophan => L-Formylkynurenine. L-Tryptophan + Oxygen <=> L-Formylkynurenine (R00678, EC 1.13.11.11). Catalysed by tryptophan 2,3-dioxygenase: vermilion (136343823).
* L-Formylkynurenine => L-Kynurenine. L-Formylkynurenine + H2O <=> Formate + L-Kynurenine (R01959, EC 3.5.1.9). Catalysed by arylformamidase: KFase (136338895).
* L-Kynurenine => 3-Hydroxy-L-kynurenine. L-Kynurenine + Oxygen + NADPH + H+ <=> 3-Hydroxy-L-kynurenine + NADP+ + H2O (R01960, EC 1.14.13.9). Catalysed by kynurenine 3-monooxygenase: cn (136345597).
* L-Tryptophan => Tryptamine. L-Tryptophan <=> Tryptamine + CO2 (R00685, EC 4.1.1.105, 4.1.1.28). Catalysed by aromatic-L-amino-acid/L-tryptophan decarboxylase: 136347010.
* 3-Hydroxyanthranilate => Cinnavalininate. 2 3-Hydroxyanthranilate + 4 Oxygen <=> Cinnavalininate + 2 Superoxide + 2 Hydrogen peroxide + 2 H+ (R02670, EC 1.11.1.6). Catalysed by catalase: 136339611.
* Indole-3-acetaldehyde => Indole-3-acetate. Indole-3-acetaldehyde + NAD+ + H2O <=> Indole-3-acetate + NADH + H+ (R02678, EC 1.2.1.3). Catalysed by aldehyde dehydrogenase (NAD+): 136340157, 136345266; aldehyde dehydrogenase family 7 member A1: Aldh7A1 (136349048).
* Formylanthranilate => Anthranilate. Formylanthranilate + H2O <=> Formate + Anthranilate (R00988, EC 3.5.1.9). Catalysed by arylformamidase: KFase.
* L-Kynurenine => 4-(2-Aminophenyl)-2,4-dioxobutanoate. L-Kynurenine + 2-Oxoglutarate <=> 4-(2-Aminophenyl)-2,4-dioxobutanoate + L-Glutamate (R01956, EC 2.6.1.7). Catalysed by kynurenine---oxoglutarate transaminase / cysteine-S-conjugate beta-lyase / glutamine---phenylpyruvate transaminase: Kyat (136345527); kynurenine/2-aminoadipate aminotransferase: 136342281.
* 3-Hydroxy-L-kynurenine => 4-(2-Amino-3-hydroxyphenyl)-2,4-dioxobutanoate. 3-Hydroxy-L-kynurenine + 2-Oxoglutarate <=> 4-(2-Amino-3-hydroxyphenyl)-2,4-dioxobutanoate + L-Glutamate (R04171, EC 2.6.1.7). Catalysed by kynurenine---oxoglutarate transaminase / cysteine-S-conjugate beta-lyase / glutamine---phenylpyruvate transaminase: Kyat; kynurenine/2-aminoadipate aminotransferase: 136342281.
* 2-Oxoadipate => Glutaryl-CoA. 2-Oxoadipate + CoA + NAD+ <=> Glutaryl-CoA + CO2 + NADH + H+ (R01933, EC 1.2.1.-). Catalysed by dihydrolipoyl dehydrogenase: 136347260; 2-oxoglutarate dehydrogenase E2 component (dihydrolipoamide succinyltransferase): 136345529; 2-oxoadipate dehydrogenase E1 component: 136348759.
* Glutaryl-CoA => Crotonoyl-CoA. Glutaryl-CoA + Electron-transferring flavoprotein <=> Crotonoyl-CoA + Reduced electron-transferring flavoprotein + CO2 (R02488, EC 1.3.8.6). Catalysed by glutaryl-CoA dehydrogenase: 136350595.
* Crotonoyl-CoA => (S)-3-Hydroxybutanoyl-CoA. (S)-3-Hydroxybutanoyl-CoA <=> Crotonoyl-CoA + H2O (R03026, EC 4.2.1.17). Catalysed by enoyl-CoA hydratase: Echs1 (136340371); enoyl-CoA hydratase / long-chain 3-hydroxyacyl-CoA dehydrogenase: Mtpalpha (136348912).
* (S)-3-Hydroxybutanoyl-CoA => Acetoacetyl-CoA. (S)-3-Hydroxybutanoyl-CoA + NAD+ <=> Acetoacetyl-CoA + NADH + H+ (R01975, EC 1.1.1.35). Catalysed by 3-hydroxyacyl-CoA dehydrogenase: 136340427.
* Acetoacetyl-CoA => Acetyl-CoA. 2 Acetyl-CoA <=> CoA + Acetoacetyl-CoA (R00238, EC 2.3.1.9). Catalysed by acetyl-CoA C-acetyltransferase: Acat1 (136348893), Acat2 (136350527).
* 5-Hydroxy-N-formylkynurenine => 5-Hydroxykynurenine. 5-Hydroxy-N-formylkynurenine + H2O <=> 5-Hydroxykynurenine + Formate (R04911, EC 3.5.1.9). Catalysed by arylformamidase: KFase.
* 5-Hydroxykynurenine => 5-Hydroxykynurenamine. 5-Hydroxykynurenamine + CO2 <=> 5-Hydroxykynurenine (R04909, EC 4.1.1.28). Catalysed by aromatic-L-amino-acid/L-tryptophan decarboxylase: 136347010.
* 5-Hydroxyindoleacetaldehyde => 5-Hydroxyindoleacetate. 5-Hydroxyindoleacetaldehyde + NAD+ + H2O <=> 5-Hydroxyindoleacetate + H+ + NADH (R04903, EC 1.2.1.3). Catalysed by aldehyde dehydrogenase (NAD+): 136340157, 136345266; aldehyde dehydrogenase family 7 member A1: Aldh7A1.
